A KEGG organism pathway
Organism: Pyricularia oryzae (Eukaryotes > Fungi > Ascomycetes > Sordariomycetes)
Genes are placed on KEGG's reference pathway by orthology. The organism may not use every step.

Reactions:
* 2-Oxo-3-hydroxy-4-phosphobutanoate <=> O-Phospho-4-hydroxy-L-threonine. O-Phospho-4-hydroxy-L-threonine + 2-Oxoglutarate <=> 2-Oxo-3-hydroxy-4-phosphobutanoate + L-Glutamate (R05085, EC 2.6.1.52). Catalysed by phosphoserine aminotransferase: MGG_04059.
* Pyridoxine phosphate => Pyridoxal phosphate. Pyridoxine phosphate + Oxygen <=> Hydrogen peroxide + Pyridoxal phosphate (R00278, EC 1.4.3.5). Catalysed by pyridoxamine 5'-phosphate oxidase: MGG_01535, MGG_16755.
* D-Ribose 5-phosphate + D-Glyceraldehyde 3-phosphate + L-Glutamine => Pyridoxal phosphate. D-Ribose 5-phosphate + D-Glyceraldehyde 3-phosphate + L-Glutamine <=> Pyridoxal phosphate + L-Glutamate + 3 H2O + Orthophosphate (R10089, EC 4.3.3.6). Catalysed by pyridoxal 5'-phosphate synthase pdxS subunit: MGG_05980; pyridoxal 5'-phosphate synthase pdxT subunit: MGG_05981.
* O-Phospho-4-hydroxy-L-threonine => 4-Hydroxy-L-threonine. O-Phospho-4-hydroxy-L-threonine + H2O <=> 4-Hydroxy-L-threonine + Orthophosphate (R05086, EC 4.2.3.1). Catalysed by threonine synthase: MGG_03889, MGG_08923.
* Pyridoxine <=> Pyridoxal. Pyridoxine + NADP+ <=> Pyridoxal + NADPH + H+ (R01708, EC 1.1.1.65). Catalysed by pyridoxine 4-dehydrogenase: MGG_14689, MGG_16813.
* Pyridoxal => Pyridoxal phosphate. ATP + Pyridoxal <=> ADP + Pyridoxal phosphate (R00174, EC 2.7.1.35). Catalysed by pyridoxine kinase: MGG_00517.
* Pyridoxine <=> Pyridoxal. Pyridoxine + Oxygen <=> Pyridoxal + Hydrogen peroxide (R01711, EC 1.4.3.5). Catalysed by pyridoxamine 5'-phosphate oxidase: MGG_01535, MGG_16755.
* Pyridoxine => Pyridoxine phosphate. ATP + Pyridoxine <=> ADP + Pyridoxine phosphate (R01909, EC 2.7.1.35). Catalysed by pyridoxine kinase: MGG_00517.
* Pyridoxamine phosphate => Pyridoxal phosphate. Pyridoxamine phosphate + H2O + Oxygen <=> Pyridoxal phosphate + Ammonia + Hydrogen peroxide (R00277, EC 1.4.3.5). Catalysed by pyridoxamine 5'-phosphate oxidase: MGG_01535, MGG_16755.
* Pyridoxamine <=> Pyridoxal. Pyridoxamine + H2O + Oxygen <=> Pyridoxal + Ammonia + Hydrogen peroxide (R01710, EC 1.4.3.5). Catalysed by pyridoxamine 5'-phosphate oxidase: MGG_01535, MGG_16755.
* Pyridoxamine => Pyridoxamine phosphate. ATP + Pyridoxamine <=> ADP + Pyridoxamine phosphate (R02493, EC 2.7.1.35). Catalysed by pyridoxine kinase: MGG_00517.

Compounds on the reference map, across all species:
Pyridoxal phosphate; L-Glutamine; D-Ribose 5-phosphate; D-Glyceraldehyde 3-phosphate; Succinate semialdehyde; Pyridoxal; Glycolaldehyde; D-Erythrose 4-phosphate; Pyridoxine; Pyridoxamine; Pyridoxine phosphate; Pyridoxamine phosphate; 4-Pyridoxate; 4-Pyridoxolactone; 2-(Acetamidomethylene)succinate; 3-Hydroxy-2-methylpyridine-5-carboxylate; 4-Phospho-D-erythronate; 2-(Hydroxymethyl)-4-oxobutanoate; 3-Hydroxy-2-methylpyridine-4,5-dicarboxylate; 2-(Hydroxymethyl)-3-(acetamidomethylene)succinate; 3-Hydroxy-4-hydroxymethyl-2-methylpyridine-5-carboxylate; 2-Methyl-3-hydroxy-5-formylpyridine-4-carboxylate; Isopyridoxal; 5-Pyridoxolactone; 2-Oxo-3-hydroxy-4-phosphobutanoate; O-Phospho-4-hydroxy-L-threonine; 4-Hydroxy-L-threonine; 2-Amino-3-oxo-4-phosphonooxybutyrate; 3-Amino-2-oxopropyl phosphate

The pathway described above: Vitamin B6 metabolism - Pyricularia oryzae
KEGG pathway mgr00750
Class: Metabolism > Metabolism of cofactors and vitamins

Modules complete in this genome:
* Pyridoxal phosphate biosynthesis, R5P + glyceraldehyde-3P + glutamine => pyridoxal-P (M00916)

Related pathways:
* Glycolysis / Gluconeogenesis; Pentose phosphate pathway; Glyoxylate and dicarboxylate metabolism; Butanoate metabolism; Thiamine metabolism
